Glutathione metabolism - Deinococcus ficus
KEGG pathway dfc00480
Organism: Deinococcus ficus (Prokaryotes > Bacteria > Deinococcota > Deinococcus)
Projected from a reference pathway through KEGG orthologs, so not all of it need apply to this organism.
Class: Metabolism > Metabolism of other amino acids

[Reactions]
5-Oxoproline => L-Glutamate. ATP + 5-Oxoproline + 2 H2O <=> ADP + Orthophosphate + L-Glutamate (R00251, EC 3.5.2.9). Catalysed by 5-oxoprolinase (ATP-hydrolysing) subunit A: DFI_12570; 5-oxoprolinase (ATP-hydrolysing) subunit B: DFI_12560; 5-oxoprolinase (ATP-hydrolysing) subunit C: DFI_12565.
Glutathione => Cys-Gly + L-Glutamate. Glutathione + H2O <=> Cys-Gly + L-Glutamate (R00494, EC 3.4.19.13). Catalysed by gamma-glutamyltranspeptidase / glutathione hydrolase: DFI_17415.
Glutathione + L-Amino acid => (5-L-Glutamyl)-L-amino acid + Cys-Gly. Glutathione + L-Amino acid <=> Cys-Gly + (5-L-Glutamyl)-L-amino acid (R01262, EC 2.3.2.2). Catalysed by gamma-glutamyltranspeptidase / glutathione hydrolase: DFI_17415.
R-S-Glutathione => R-S-Cysteinylglycine + L-Glutamate. R-S-Glutathione + H2O <=> R-S-Cysteinylglycine + L-Glutamate (R03916, EC 2.3.2.2). Catalysed by gamma-glutamyltranspeptidase / glutathione hydrolase: DFI_17415.
